A KEGG organism pathway
Organism: Citrobacter braakii (Prokaryotes > Bacteria > Enterobacteria > Citrobacter)
Genes are placed on KEGG's reference pathway by orthology. The organism may not use every step.

Reaction sequence 1:
Step 1: Acetyl-CoA + Oxaloacetate <=> Citrate. Citrate + CoA <=> Acetyl-CoA + H2O + Oxaloacetate (R00351, EC 2.3.3.1, 2.3.3.5). Catalysed by citrate synthase: gltA (A6J81_09485); 2-methylcitrate synthase: A6J81_11555.
Step 2: Citrate <=> cis-Aconitate. Citrate <=> cis-Aconitate + H2O (R01325, EC 4.2.1.3). Catalysed by aconitate hydratase: acnA (A6J81_05295); aconitate hydratase 2 / 2-methylisocitrate dehydratase: acnB (A6J81_12775).
Step 3: cis-Aconitate <=> Isocitrate. Isocitrate <=> cis-Aconitate + H2O (R01900, EC 4.2.1.3). Catalysed by aconitate hydratase: acnA; aconitate hydratase 2 / 2-methylisocitrate dehydratase: acnB.
Step 4: Isocitrate => Glyoxylate. Isocitrate <=> Succinate + Glyoxylate (R00479, EC 4.1.3.1). Catalysed by isocitrate/methylisocitrate lyase: A6J81_15615.
Step 5: Acetyl-CoA + Glyoxylate <=> (S)-Malate. (S)-Malate + CoA <=> Acetyl-CoA + H2O + Glyoxylate (R00472, EC 2.3.3.9). Catalysed by malate synthase: A6J81_15620.
Step 6: (S)-Malate <=> Oxaloacetate. (S)-Malate + NAD+ <=> Oxaloacetate + NADH + H+ (R00342, EC 1.1.1.37). Catalysed by malate dehydrogenase: A6J81_19700.

Further reactions:
* Acetyl-CoA => Acetoacetyl-CoA. 2 Acetyl-CoA <=> CoA + Acetoacetyl-CoA (R00238, EC 2.3.1.9). Catalysed by acetyl-CoA C-acetyltransferase: A6J81_04320, A6J81_21810.
* (R)-Methylmalonyl-CoA <=> Succinyl-CoA (R00833, EC 5.4.99.2). Catalysed by methylmalonyl-CoA mutase: A6J81_21480.
* 2-Phosphoglycolate => Glycolate. 2-Phosphoglycolate + H2O <=> Glycolate + Orthophosphate (R01334, EC 3.1.3.18). Catalysed by phosphoglycolate phosphatase: A6J81_18995.
* Hydrogen peroxide => Oxygen. 2 Hydrogen peroxide <=> Oxygen + 2 H2O (R00009, EC 1.11.1.6). Catalysed by catalase: A6J81_02755.
* Glycine => L-Serine. 5,10-Methylenetetrahydrofolate + Glycine + H2O <=> Tetrahydrofolate + L-Serine (R00945, EC 2.1.2.1). Catalysed by glycine hydroxymethyltransferase: A6J81_23605.
* Hydroxypyruvate => D-Glycerate. D-Glycerate + NAD+ <=> Hydroxypyruvate + NADH + H+ (R01388, EC 1.1.1.81). Catalysed by glyoxylate/hydroxypyruvate/2-ketogluconate reductase: A6J81_18180; glyoxylate/hydroxypyruvate reductase: A6J81_07480.
* Hydroxypyruvate => D-Glycerate. D-Glycerate + NADP+ <=> Hydroxypyruvate + NADPH + H+ (R01392, EC 1.1.1.79, 1.1.1.81). Catalysed by glyoxylate/hydroxypyruvate/2-ketogluconate reductase: A6J81_18180; glyoxylate/hydroxypyruvate reductase: A6J81_07480.
* Glycine => Ammonia. Glycine + Tetrahydrofolate + NAD+ <=> 5,10-Methylenetetrahydrofolate + Ammonia + CO2 + NADH + H+ (R01221, EC 1.4.1.27). Catalysed by glycine cleavage system P protein (glycine dehydrogenase): A6J81_21560; dihydrolipoyl dehydrogenase: lpdA (A6J81_12800); glycine cleavage system T protein (aminomethyltransferase): gcvT (A6J81_21550); glycine cleavage system H protein: gcvH (A6J81_21555).
* L-Glutamate => L-threo-3-Methylaspartate. L-threo-3-Methylaspartate <=> L-Glutamate (R00262, EC 5.4.99.1). Catalysed by methylaspartate mutase sigma subunit: A6J81_09335; methylaspartate mutase epsilon subunit: A6J81_09345.
* L-threo-3-Methylaspartate => Mesaconate. L-threo-3-Methylaspartate <=> Mesaconate + Ammonia (R03696, EC 4.3.1.2). Catalysed by methylaspartate ammonia-lyase: A6J81_09350.
* Glyoxylate => 2-Hydroxy-3-oxopropanoate. 2 Glyoxylate <=> 2-Hydroxy-3-oxopropanoate + CO2 (R00013, EC 4.1.1.47). Catalysed by tartronate-semialdehyde synthase: gcl (A6J81_10600).
* Formate <=> CO2. Formate + NAD+ <=> H+ + CO2 + NADH (R00519, EC 1.17.1.9). Catalysed by formate dehydrogenase major subunit: A6J81_16315, fdnG (A6J81_16320); formate dehydrogenase iron-sulfur subunit: fdxH (A6J81_16325); formate dehydrogenase subunit gamma: A6J81_16330.
* Glycolaldehyde <=> Glycolate. Glycolaldehyde + NAD+ + H2O <=> Glycolate + NADH + H+ (R01333, EC 1.2.1.21). Catalysed by lactaldehyde dehydrogenase / glycolaldehyde dehydrogenase: A6J81_04845.
* Glycolate <=> Glyoxylate. Glycolate + NADP+ <=> Glyoxylate + NADPH + H+ (R00465, EC 1.1.1.79). Catalysed by glyoxylate/hydroxypyruvate/2-ketogluconate reductase: A6J81_18180; glyoxylate/hydroxypyruvate reductase: A6J81_07480.
* L-Glutamate => L-Glutamine. ATP + L-Glutamate + Ammonia <=> ADP + Orthophosphate + L-Glutamine (R00253, EC 6.3.1.2). Catalysed by glutamine synthetase: glnA (A6J81_16450).
* Hydroxypyruvate <=> 2-Hydroxy-3-oxopropanoate (R01394, EC 5.3.1.22). Catalysed by hydroxypyruvate isomerase: A6J81_10595.
* D-Glycerate <=> 2-Hydroxy-3-oxopropanoate. D-Glycerate + NAD+ <=> 2-Hydroxy-3-oxopropanoate + NADH + H+ (R01745, EC 1.1.1.60). Catalysed by 2-hydroxy-3-oxopropionate reductase: A6J81_10590, A6J81_20275.
* D-Glycerate <=> 2-Hydroxy-3-oxopropanoate. D-Glycerate + NADP+ <=> 2-Hydroxy-3-oxopropanoate + NADPH + H+ (R01747, EC 1.1.1.60). Catalysed by 2-hydroxy-3-oxopropionate reductase: A6J81_10590, A6J81_20275.
* D-Glycerate => 2-Phospho-D-glycerate. D-Glycerate + ATP <=> 2-Phospho-D-glycerate + ADP (R08572, EC 2.7.1.165). Catalysed by glycerate 2-kinase: A6J81_10565, A6J81_20280, A6J81_22140.
* Acetate => Acetyl-CoA. ATP + Acetate + CoA <=> AMP + Diphosphate + Acetyl-CoA (R00235, EC 6.2.1.1). Catalysed by acetyl-CoA synthetase: acs (A6J81_15220).
* (R,R)-Tartaric acid <=> Oxaloacetate. (R,R)-Tartaric acid <=> Oxaloacetate + H2O (R00339, EC 4.2.1.32). Catalysed by L(+)-tartrate dehydratase alpha subunit: A6J81_20695; L(+)-tartrate dehydratase beta subunit: A6J81_20690.
* 4-Hydroxy-2-oxoglutarate <=> Pyruvate + Glyoxylate (R00470, EC 4.1.3.42). Catalysed by 2-dehydro-3-deoxyphosphogluconate aldolase / (4S)-4-hydroxy-2-oxoglutarate aldolase: A6J81_01845.
* N-Formylderivatives => Formate. 10-Formyltetrahydrofolate + H2O <=> Formate + Tetrahydrofolate (R00944, EC 3.5.1.10). Catalysed by formyltetrahydrofolate deformylase: purU (A6J81_05835).
* Ethylene glycol <=> Glycolaldehyde. Ethylene glycol + NAD+ <=> Glycolaldehyde + NADH + H+ (R01781, EC 1.1.1.77). Catalysed by lactaldehyde reductase: A6J81_22075.
* meso-Tartaric acid <=> 2-Hydroxy-3-oxosuccinate. meso-Tartaric acid + NAD+ <=> 2-Hydroxy-3-oxosuccinate + NADH + H+ (R02545, EC 1.1.1.93). Catalysed by tartrate dehydrogenase/decarboxylase / D-malate dehydrogenase: A6J81_06340.
* (R,R)-Tartaric acid <=> 2-Hydroxy-3-oxosuccinate. (R,R)-Tartaric acid + NAD+ <=> 2-Hydroxy-3-oxosuccinate + NADH + H+ (R06180, EC 1.1.1.93). Catalysed by tartrate dehydrogenase/decarboxylase / D-malate dehydrogenase: A6J81_06340.

Compounds on the reference map, across all species:
Oxygen; CO2; Ammonia; Pyruvate; Acetyl-CoA; L-Glutamate; 2-Oxoglutarate; Hydrogen peroxide; Acetate; Oxaloacetate; Glycine; Succinate; Glyoxylate; Formate; L-Glutamine; L-Serine; Succinyl-CoA; Propanoyl-CoA; Glycerone phosphate; Butanoyl-CoA; (S)-Malate; Citrate; Glycolate; Hydroxypyruvate; 3-Phospho-D-glycerate; Oxalate; D-Glycerate; Glycolaldehyde; Isocitrate; Oxalyl-CoA; Acetoacetyl-CoA; cis-Aconitate; meso-Tartaric acid; 2-Phospho-D-glycerate; (S)-Methylmalonyl-CoA; Formyl-CoA; Crotonoyl-CoA; Pentanoyl-CoA; (R,R)-Tartaric acid; Dihydroxyfumarate; 2-Phosphoglycolate; 4-Hydroxy-2-oxoglutarate; 2-Hydroxy-3-oxopropanoate; D-Ribulose 1,5-bisphosphate; (R)-Methylmalonyl-CoA; Ethylene glycol; Mesaconate; 3-Ethylmalate; 3-Oxalomalate; 3-Propylmalate; Formyl phosphate; 2-Hydroxy-3-oxoadipate; 2-Hydroxy-3-oxosuccinate; trans-2,3-Epoxysuccinate; (R)-3-Hydroxybutanoyl-CoA; L-threo-3-Methylaspartate; L-Malyl-CoA; L-erythro-3-Methylmalyl-CoA; 2-Methylfumaryl-CoA; N-Formylderivatives; (2S)-Ethylmalonyl-CoA; (2S)-Methylsuccinyl-CoA; (2R)-Ethylmalonyl-CoA; D-Ribulose 1-phosphate

This pathway is Glyoxylate and dicarboxylate metabolism - Citrobacter braakii.
KEGG pathway cbra00630
Class: Metabolism > Carbohydrate metabolism

Modules complete in this genome:
* Glyoxylate cycle (M00012)
* Glycine cleavage system (M00621)

Related pathways:
* Glycolysis / Gluconeogenesis; Citrate cycle (TCA cycle); Pentose phosphate pathway; Ascorbate and aldarate metabolism; Fatty acid degradation; Purine metabolism; Alanine, aspartate and glutamate metabolism; Glycine, serine and threonine metabolism; Pyruvate metabolism; Carbon fixation by Calvin cycle; Vitamin B6 metabolism; Nitrogen metabolism
